Riboflavin metabolism in unclassified Oscillospiraceae (metagenomic species pangenome msp_0855)
Subsystem of Gut microbiome atlas model msp_0855, a genome-scale metabolic model of unclassified Oscillospiraceae (metagenomic species pangenome msp_0855). It holds 4 reactions.
The model file names no subsystems; reactions are grouped by the subsystem or pathway that their identifiers have in BiGG, VMH, KEGG or MetaCyc, so a group may be only a fragment of its pathway.

1. pyrimidine phosphatase, EC 3.1.3.-
   H2O + 5-Amino-6--5-phosphoribitylaminouracil → Phosphate + H+ + 4--1-D-Ribitylamino-5-aminouracil  (cytosol)

2. ATP:FMN adenylyltransferase, EC 2.7.7.2
   ATP + FMN → PPi + FAD  (cytosol)

3. Riboflavin-5-phosphate phosphohydrolase (acid optimum), EC 3.1.3.2
   H2O + FMN → Phosphate + H+ + Riboflavin  (cytosol)

4. ATP:riboflavin 5'-phosphotransferase, EC 2.7.1.26
   ATP + Riboflavin → ADP + FMN  (cytosol)